A KEGG organism pathway
Organism: Candidatus Thiodictyon syntrophicum (Prokaryotes > Bacteria > other Gammaproteobacteria > Thiodictyon)
Projected from a reference pathway through KEGG orthologs, so not all of it need apply to this organism.
Only part of this genome's gene assignments is listed here.

Reaction sequence 1
Step 1: L-Aspartate => Iminoaspartate. L-Aspartate + Oxygen <=> Iminoaspartate + Hydrogen peroxide (R00481, EC 1.4.3.16). Catalysed by L-aspartate oxidase: THSYN_08290.
Step 2: Iminoaspartate => Quinolinate. Quinolinate + 2 H2O + Orthophosphate <=> Iminoaspartate + Glycerone phosphate (R04292, EC 2.5.1.72). Catalysed by quinolinate synthase: THSYN_13610.
Step 3: Quinolinate => Nicotinate D-ribonucleotide. Nicotinate D-ribonucleotide + Diphosphate + CO2 <=> Quinolinate + 5-Phospho-alpha-D-ribose 1-diphosphate (R03348, EC 2.4.2.19). Catalysed by nicotinate-nucleotide pyrophosphorylase (carboxylating): THSYN_01910.
Step 4: Nicotinate D-ribonucleotide <=> Deamino-NAD+. ATP + Nicotinate D-ribonucleotide <=> Diphosphate + Deamino-NAD+ (R03005, EC 2.7.7.18). Catalysed by nicotinate-nucleotide adenylyltransferase: THSYN_03240.
Step 5: Deamino-NAD+ => NAD+. ATP + Deamino-NAD+ + L-Glutamine + H2O <=> AMP + Diphosphate + NAD+ + L-Glutamate (R00257, EC 6.3.5.1). Catalysed by NAD+ synthase (glutamine-hydrolysing): THSYN_00860.

Further reactions
  Nicotinate D-ribonucleotide => Nicotinate D-ribonucleoside. Nicotinate D-ribonucleotide + H2O <=> Nicotinate D-ribonucleoside + Orthophosphate (R03346, EC 3.1.3.5). Catalysed by 5'-nucleotidase: THSYN_13875; 5'/3'-nucleotidase: THSYN_08740; 5'-nucleotidase / UDP-sugar diphosphatase: THSYN_19680, THSYN_26690.
  Deamino-NAD+ => Nicotinate D-ribonucleotide. Deamino-NAD+ + H2O <=> AMP + Nicotinate D-ribonucleotide (R03004, EC 3.6.1.9). Catalysed by nucleoside triphosphate diphosphatase: THSYN_28555.
  NAD+ => Nicotinamide D-ribonucleotide. NAD+ + H2O <=> AMP + Nicotinamide D-ribonucleotide (R00103, EC 3.6.1.9). Catalysed by nucleoside triphosphate diphosphatase: THSYN_28555.
  Nicotinamide D-ribonucleotide <=> NAD+. ATP + Nicotinamide D-ribonucleotide <=> Diphosphate + NAD+ (R00137, EC 2.7.7.18). Catalysed by nicotinate-nucleotide adenylyltransferase: THSYN_03240.
  NAD+ => NADP+. ATP + NAD+ <=> ADP + NADP+ (R00104, EC 2.7.1.23). Catalysed by NAD+ kinase: THSYN_25895.
  NAD+ <=> NADP+. NADPH + NAD+ <=> NADP+ + NADH (R00112, EC 1.6.1.1). Catalysed by NAD(P) transhydrogenase: THSYN_02675.
  NAD+ => Nicotinamide. NAD+ + Histone N6-acetyl-L-lysine + H2O <=> Nicotinamide + Histone-L-lysine + O-Acetyl-ADP-ribose + H+ (R10633, EC 2.3.1.286). Catalysed by NAD-dependent protein deacetylase/lipoamidase: THSYN_04290.
  NAD+ => Nicotinamide. NAD+ + Protein N6-acetyl-L-lysine + H2O <=> Nicotinamide + Protein lysine + O-Acetyl-ADP-ribose + H+ (R10634, EC 2.3.1.286). Catalysed by NAD-dependent protein deacetylase/lipoamidase: THSYN_04290.
  NAD+ <=> NADP+. NADPH + NAD+ + H+ <=> NADP+ + NADH + H+ (R13176, EC 7.1.1.1). Catalysed by proton-translocating NAD(P)+ transhydrogenase subunit alpha: THSYN_28145, THSYN_28150; proton-translocating NAD(P)+ transhydrogenase subunit beta: THSYN_28155.
  Nicotinamide D-ribonucleotide => Nicotinate D-ribonucleotide. Nicotinamide D-ribonucleotide + H2O <=> Nicotinate D-ribonucleotide + Ammonia (R02322, EC 3.5.1.42). Catalysed by nicotinamide-nucleotide amidase: THSYN_02705.
  Nicotinamide D-ribonucleotide => Nicotinamide-beta-riboside. Nicotinamide D-ribonucleotide + H2O <=> Nicotinamide-beta-riboside + Orthophosphate (R02323, EC 3.1.3.5). Catalysed by 5'-nucleotidase: THSYN_13875; 5'/3'-nucleotidase: THSYN_08740; 5'-nucleotidase / UDP-sugar diphosphatase: THSYN_19680, THSYN_26690.

Name of this pathway: Nicotinate and nicotinamide metabolism - Candidatus Thiodictyon syntrophicum
KEGG pathway tsy00760
Class: Metabolism > Metabolism of cofactors and vitamins

Modules complete in this genome
  NAD biosynthesis, aspartate => quinolinate => NAD (M00115)
